IMP biosynthesis via salvage pathway in Hymenobacter psychrotolerans DSM 18569

Class: Purine metabolism. Proteins placed by automatic annotation (unreviewed entries).

Sub-pathway: IMP from hypoxanthine
Step 1 of 1: hypoxanthine phosphoribosyltransferase (EC 2.4.2.8). Genes: SAMN02746009_02923 (A0A1M7BI86)
  IMP + diphosphate = hypoxanthine + 5-phospho-alpha-D-ribose 1-diphosphate [RHEA:17973]
  GMP + diphosphate = guanine + 5-phospho-alpha-D-ribose 1-diphosphate [RHEA:25424]
